EMBL GEMs Pseudorhodobacter psychrotolerans PAMC 27389: Glycine and Serine Metabolism
Organism: Pseudorhodobacter psychrotolerans PAMC 27389
10 reactions and 13 genes.
The model file names no subsystems; reactions are grouped by the subsystem or pathway that their identifiers have in BiGG, VMH, KEGG or MetaCyc, so a group may be only a fragment of its pathway.

reaction | equation | compartment | EC | gene rule | PMID
DSERDHr: D-serine dehydrogenase | NADP+ + D-Serine <-> 2-Aminomalonate semialdehyde + H+ + NADPH | cytosol | - | WP_054005902.1 | -
LSERDHr: L-serine dehydrogenase | NADP+ + L-Serine <-> 2-Aminomalonate semialdehyde + H+ + NADPH | cytosol | 1.1.1.276 | WP_054005902.1 | -
GLYCK2: Glycerate kinase | ATP + (R)-Glycerate -> D-Glycerate 2-phosphate + ADP + H+ | cytosol | 2.7.1.31 | WP_054006815.1 | -
PGCD: Phosphoglycerate dehydrogenase | 3-Phospho-D-glycerate + NAD+ -> 3-Phosphohydroxypyruvate + H+ + NADH | cytosol | 1.1.1.95 | WP_054004473.1 or WP_054008436.1 or WP_054008747.1 | -
PSERT: Phosphoserine transaminase | 3-Phosphohydroxypyruvate + L-Glutamate -> 2-Oxoglutarate + O-Phospho-L-serine | cytosol | 2.6.1.52 | WP_054008437.1 | -
PSP_L: Phosphoserine phosphatase (L-serine) | H2O + O-Phospho-L-serine -> Phosphate + L-Serine | cytosol | 3.1.3.3 | WP_054008438.1 | -
GHMT2r: Glycine hydroxymethyltransferase, reversible | L-Serine + 5,6,7,8-Tetrahydrofolate <-> Glycine + H2O + 5,10-Methylenetetrahydrofolate | cytosol | 2.1.2.1 | WP_054005023.1 or WP_054006883.1 | -
GLYAT: Glycine C-acetyltransferase | Acetyl-CoA + Glycine <-> L-2-Amino-3-oxobutanoate + CoA | cytosol | 2.3.1.37 | WP_054007901.1 | -
SERD_L: L-serine deaminase | L-Serine -> Ammonium + Pyruvate | cytosol | 4.3.1.19 | WP_054004668.1 or WP_054005641.1 | -
THRD: L-threonine dehydrogenase | NAD+ + L-Threonine -> L-2-Amino-3-oxobutanoate + H+ + NADH | cytosol | 1.1.1.103 | WP_054007900.1 | -

Genes: WP_054005902.1, WP_054005023.1, WP_054006883.1, WP_054007901.1, WP_054006815.1, WP_054004473.1, WP_054008436.1, WP_054008747.1, WP_054008437.1, WP_054008438.1, WP_054004668.1, WP_054005641.1, WP_054007900.1